A KEGG organism pathway
Organism: Streptomyces formicae (Prokaryotes > Bacteria > Actinomycetota > Streptomyces)
Projected from a reference pathway through KEGG orthologs, so not all of it need apply to this organism.

Genes
KY5_5483: Undecaprenyl-phosphate N-acetylglucosaminyl 1-phosphate transferase [K02851; EC 2.7.8.33, 2.7.8.35]

Name of this pathway: O-Antigen repeat unit biosynthesis - Streptomyces formicae
KEGG pathway sfk00542
Class: Metabolism > Glycan biosynthesis and metabolism

O-antigen is a repetitive glycan polymer synthesized as the most variable part in the lipopolysaccharide (LPS) biosynthesis (map00541). Structural diversity of O-antigen repeat units results from genetic diversity as summarized here for completely sequenced Escherichia coli genomes, many of which are for pathogenic strains.
